L-isoleucine biosynthesis in Colletotrichum spinosum

Class: Amino-acid biosynthesis. Proteins placed by automatic annotation (unreviewed entries).

Sub-pathway: 2-oxobutanoate from L-threonine
Step 1 of 1: threonine ammonia-lyase (EC 4.3.1.19). Genes: C8035_v004490 (A0A4R8PNH6)
  L-threonine = 2-oxobutanoate + NH4(+) [RHEA:22108]

Sub-pathway: L-isoleucine from 2-oxobutanoate
Step 1 of 4: acetolactate synthase (EC 2.2.1.6). Genes: C8035_v010671 (A0A4R8QCL6)
  2 pyruvate + H(+) = (2S)-2-acetolactate + CO2 [RHEA:25249]
Step 2 of 4: ketol-acid reductoisomerase (NADP(+)) (EC 1.1.1.86); ketol-acid reductoisomerase [NAD(P)(+)] (EC 1.1.1.383). Genes: C8035_v006707 (A0A4R8PMU0)
  (2R)-2,3-dihydroxy-3-methylbutanoate + NADP(+) = (2S)-2-acetolactate + NADPH + H(+) [RHEA:22068]
  (2R,3R)-2,3-dihydroxy-3-methylpentanoate + NADP(+) = (S)-2-ethyl-2-hydroxy-3-oxobutanoate + NADPH + H(+) [RHEA:13493]
Step 3 of 4: dihydroxy-acid dehydratase (EC 4.2.1.9). Genes: C8035_v010894 (A0A4R8Q989), C8035_v007946 (A0A4R8QBP7)
  (2R)-2,3-dihydroxy-3-methylbutanoate = 3-methyl-2-oxobutanoate + H2O [RHEA:24809]
  (2R,3R)-2,3-dihydroxy-3-methylpentanoate = (S)-3-methyl-2-oxopentanoate + H2O [RHEA:27694]

Not placed at a step:
Other members. Genes: C8035_v005199 (A0A4R8PZT9)
